Two-component system - Salinispora arenicola
KEGG pathway saq02020
Organism: Salinispora arenicola (Prokaryotes > Bacteria > Actinomycetota > Salinispora)
Genes are placed on KEGG's reference pathway by orthology. The organism may not use every step.
Class: Environmental Information Processing > Signal transduction

Interactions and regulation (reference wiring, genes placed by orthology)
Orthophosphate is linked to Sare_5024 [phoR] (relation type not given).
Sare_5024 [phoR] activates Sare_0334 [phoB] by phosphorylation.
Sare_3939 [narL] induces expression of Sare_3138 [narG]/Sare_0192 [narG], Sare_3139 [narH]/Sare_0193 [narH], Sare_0194 [narJ]/Sare_3140 [narJ] and Sare_3141 [narI]/Sare_0195 [narI].
Orthophosphate is linked to Sare_0403 [senX3] (relation type not given).
Sare_0403 [senX3] activates Sare_0404 [regX3] by phosphorylation.
Sare_0404 [regX3] induces expression of Sare_0330 [pstS] and Sare_0403 [senX3].
Sare_2915 [mprB] activates Sare_2914 [mprA] by phosphorylation.
Sare_2914 [mprA] induces expression of Sare_4062 [pepD] group (Sare_4062 [pepD], Sare_0659 [pepD], Sare_1138 [pepD], Sare_1471 [pepD]).
CO is linked to Sare_1529 [devS] (relation type not given).
Sare_1529 [devS] activates Sare_1528 [devR] by phosphorylation.
Nitric oxide is linked to Sare_1529 [devS] (relation type not given).
Sare_0905 [mtrB]/Sare_2765 [mtrB] activates Sare_0904 [mtrA] by phosphorylation.
Sare_0904 [mtrA] induces expression of Sare_0001 [dnaA].
Sare_1189 [glnD] activates Sare_1188 [glnB].

Genes
Sare_5024: histidine kinase [K07636; EC 2.7.13.3]
Sare_0334: two component transcriptional regulator, winged helix family [K07657]
Sare_3867: alkaline phosphatase [K01113; EC 3.1.3.1]
Sare_0707: Alkaline phosphatase [K01113; EC 3.1.3.1]
Sare_0403: histidine kinase [K07768; EC 2.7.13.3]
Sare_0404: two component transcriptional regulator, winged helix family [K07776]
Sare_0330: phosphate binding protein [K02040]
Sare_3312: cytochrome oxidase assembly [K02259; EC 1.17.99.9]
Sare_2915: histidine kinase [K07653; EC 2.7.13.3]
Sare_2914: two component transcriptional regulator, winged helix family [K07669]
Sare_4062: peptidase S1 and S6 chymotrypsin/Hap [K08372; EC 3.4.21.-]
Sare_0659: peptidase S1 and S6 chymotrypsin/Hap [K08372; EC 3.4.21.-]
Sare_1138: peptidase S1 and S6 chymotrypsin/Hap [K08372; EC 3.4.21.-]
Sare_1471: peptidase S1 and S6 chymotrypsin/Hap [K08372; EC 3.4.21.-]
Sare_0905: histidine kinase [K07654; EC 2.7.13.3]
Sare_2765: histidine kinase [K07654; EC 2.7.13.3]
Sare_0904: two component transcriptional regulator, winged helix family [K07670]
Sare_0001: chromosomal replication initiator protein DnaA [K02313]
Sare_0357: amino acid adenylation domain [K03367; EC 6.1.1.13]
Sare_0718: amino acid adenylation domain [K03367; EC 6.1.1.13]
Sare_0602: Lantibiotic dehydratase domain protein [K20483; EC 3.13.2.4]
Sare_0603: Lanthionine synthetase C family protein [K20484; EC 3.13.2.4]
Sare_4661: peptidase S8 and S53 subtilisin kexin sedolisin [K20486; EC 3.4.21.-]
Sare_2921: HpcH/HpaI aldolase [K01644; EC 4.1.3.34]
Sare_0669: Citryl-CoA lyase [K01644; EC 4.1.3.34]
Sare_4075: Malate dehydrogenase (oxaloacetate-decarboxylating) [K00027; EC 1.1.1.38]
Sare_1406: Malate dehydrogenase (oxaloacetate-decarboxylating) [K00027; EC 1.1.1.38]
Sare_3939: two component transcriptional regulator, LuxR family [K07684]
Sare_3138: nitrate reductase, alpha subunit [K00370; EC 1.7.5.1, 1.7.99.-]
Sare_0192: nitrate reductase, alpha subunit [K00370; EC 1.7.5.1, 1.7.99.-]
Sare_3139: nitrate reductase, beta subunit [K00371; EC 1.7.5.1, 1.7.99.-]
Sare_0193: nitrate reductase, beta subunit [K00371; EC 1.7.5.1, 1.7.99.-]
Sare_3141: respiratory nitrate reductase, gamma subunit [K00374; EC 1.7.5.1, 1.7.99.-]
Sare_0195: respiratory nitrate reductase, gamma subunit [K00374; EC 1.7.5.1, 1.7.99.-]
Sare_0194: nitrate reductase molybdenum cofactor assembly chaperone [K00373]
Sare_3140: nitrate reductase molybdenum cofactor assembly chaperone [K00373]
Sare_1529: GAF sensor signal transduction histidine kinase [K07682; EC 2.7.13.3]
Sare_1528: two component transcriptional regulator, LuxR family [K07695]
Sare_4421: type II secretion system protein E [K02283; EC 7.4.2.8]
Sare_4970: type II secretion system protein E [K02283; EC 7.4.2.8]
Sare_4420: conserved hypothetical protein [K12510]
Sare_1189: UTP-GlnB uridylyltransferase, GlnD [K00990; EC 2.7.7.59]
Sare_1188: nitrogen regulatory protein P-II [K04751]
Sare_3584: glutamine synthetase, type I [K01915; EC 6.3.1.2]
Sare_3568: glutamine synthetase, type I [K01915; EC 6.3.1.2]
Sare_3991: acetyl-CoA acetyltransferase [K00626; EC 2.3.1.9]
Sare_0851: acetyl-CoA acetyltransferase [K00626; EC 2.3.1.9]
Sare_2841: Propanoyl-CoA C-acyltransferase [K00626; EC 2.3.1.9]
Sare_2807: acetyl-CoA acetyltransferase [K00626; EC 2.3.1.9]
Sare_2812: acetyl-CoA acetyltransferase [K00626; EC 2.3.1.9]
Sare_0148: acetyl-CoA acetyltransferase [K00626; EC 2.3.1.9]
Sare_0070: cyclic nucleotide-binding protein [K10914]
Sare_4762: transcriptional regulator, Crp/Fnr family [K10914]
Sare_3499: transcriptional regulator, Crp/Fnr family [K10914]
Sare_1644: transcriptional regulator, Crp/Fnr family [K10914]
Sare_2482: cytochrome bd ubiquinol oxidase subunit I [K00425; EC 7.1.1.7]
Sare_2481: cytochrome d ubiquinol oxidase, subunit II [K00426; EC 7.1.1.7]
Sare_4022: protein tyrosine phosphatase [K25307; EC 3.1.3.48]
Sare_0483: UDP-glucose/GDP-mannose dehydrogenase [K02472; EC 1.1.1.336]
Sare_2410: glycoside hydrolase family 5 [K01179; EC 3.2.1.4]
Sare_3983: glycoside hydrolase family 6 [K19668; EC 3.2.1.91]
